Methane metabolism - Clostridium tetani 12124569
KEGG pathway ctet00680
Organism: Clostridium tetani 12124569 (Prokaryotes > Bacteria > Clostridia > Clostridium)
Derived from the reference map by orthology, which does not show that the pathway is active here.
Class: Metabolism > Energy metabolism

Methane is metabolized principally by methanotrophs and methanogens in the global carbon cycle. Methanotrophs consume methane as the only source of carbon, while methanogens produce methane as a metabolic byproduct. Methylotrophs, which are microorganisms that can obtain energy for growth by oxidizing one-carbon compounds, such as methanol and methane, are situated between methanotrophs and methanogens. Methanogens can obtain energy for growth by converting a limited number of substrates to methane under anaerobic conditions. Three types of methanogenic pathways are known: CO2 to methane, methanol to methane, and acetate to methane. Methanogens use 2-mercaptoethanesulfonate (CoM; coenzyme M) as the terminal methyl carrier in methanogenesis and have four enzymes for CoM biosynthesis. Coenzyme B-Coenzyme M heterodisulfide reductase (Hdr), requiring for the final reaction steps of methanogenic pathway, is divided into two types: cytoplasmic HdrABC in most methanogens and membrane-bound HdrED in Methanosarcina species. In methanotrophs and methyltrophs methane is oxidized to form formaldehyde, which is at the diverging point for further oxidation to CO2 for energy source and assimilation for biosynthesis. There are three pathways that convert formaldehyde to C2 or C3 compounds: serine pathway, ribulose monophosphate pathway, and xylulose monophosphate pathway. The first two pathways are found in prokaryotes and the third is found in yeast. As a special case of methylotrophs, various amines can be used as carbon sources in trimethylamine metabolism.

Formaldehyde assimilation, ribulose monophosphate pathway (module M00345, partly present)
1. D-Ribulose 5-phosphate + Formaldehyde => D-arabino-Hex-3-ulose 6-phosphate. Reaction R05338. No gene is listed for this step.
2. D-arabino-Hex-3-ulose 6-phosphate => D-Fructose 6-phosphate. Reaction R05339. No gene is listed for this step.
3. D-Fructose 6-phosphate => D-Fructose 1,6-bisphosphate. ATP + D-Fructose 6-phosphate <=> ADP + D-Fructose 1,6-bisphosphate (R00756, EC 2.7.1.11). Catalysed by 6-phosphofructokinase 1: pfkA (BN906_02733).
4. D-Fructose 1,6-bisphosphate <=> D-Glyceraldehyde 3-phosphate. D-Fructose 1,6-bisphosphate <=> Glycerone phosphate + D-Glyceraldehyde 3-phosphate (R01068, EC 4.1.2.13). Catalysed by fructose-bisphosphate aldolase, class II: BN906_00364, BN906_00533.

Further reactions
  2-Phospho-D-glycerate <=> Phosphoenolpyruvate. 2-Phospho-D-glycerate <=> Phosphoenolpyruvate + H2O (R00658, EC 4.2.1.11). Catalysed by enolase 1/2/3: eno (BN906_00405).
  Acetate <=> Acetyl phosphate. ATP + Acetate <=> ADP + Acetyl phosphate (R00315, EC 2.7.2.1). Catalysed by acetate kinase: BN906_01329.
  Acetyl phosphate <=> Acetyl-CoA. Acetyl-CoA + Orthophosphate <=> CoA + Acetyl phosphate (R00230, EC 2.3.1.8). Catalysed by phosphate acetyltransferase: eutD (BN906_01328).
  (2R)-O-Phospho-3-sulfolactate => (2R)-3-Sulfolactate. (2R)-O-Phospho-3-sulfolactate + H2O <=> (2R)-3-Sulfolactate + Orthophosphate (R05789, EC 3.1.3.71). Catalysed by 2-phosphosulfolactate phosphatase: BN906_00162.
  D-Fructose 1,6-bisphosphate => D-Fructose 6-phosphate. D-Fructose 1,6-bisphosphate + H2O <=> D-Fructose 6-phosphate + Orthophosphate (R00762, EC 3.1.3.11). Catalysed by fructose-1,6-bisphosphatase II: glpX (BN906_01070); fructose-1,6-bisphosphatase III: BN906_00628.
  3-Phospho-D-glycerate => 3-Phosphonooxypyruvate. 3-Phospho-D-glycerate + NAD+ <=> 3-Phosphonooxypyruvate + NADH + H+ (R01513, EC 1.1.1.95). Catalysed by D-3-phosphoglycerate dehydrogenase / 2-oxoglutarate reductase: BN906_00728.
  CO2 <=> CO. CO + H2O + 2 Oxidized ferredoxin <=> CO2 + 2 Reduced ferredoxin + 2 H+ (R07157, EC 1.2.7.4). Catalysed by anaerobic carbon-monoxide dehydrogenase catalytic subunit: BN906_01229.
  2-Phospho-D-glycerate <=> 3-Phospho-D-glycerate (R01518, EC 5.4.2.12). Catalysed by 2,3-bisphosphoglycerate-independent phosphoglycerate mutase: BN906_00403.
  Acetyl-CoA => Pyruvate. 2 Reduced ferredoxin + Acetyl-CoA + CO2 + 2 H+ <=> 2 Oxidized ferredoxin + Pyruvate + CoA (R01196, EC 1.2.7.1). Catalysed by pyruvate ferredoxin oxidoreductase alpha subunit: porA (BN906_02773); pyruvate ferredoxin oxidoreductase beta subunit: porB (BN906_02772); pyruvate ferredoxin oxidoreductase delta subunit: porD (BN906_02774); pyruvate ferredoxin oxidoreductase gamma subunit: porC (BN906_02775).

Compounds on the reference map, across all species
CO2; Pyruvate; Acetyl-CoA; Acetate; Oxaloacetate; Glycine; Glyoxylate; Formate; L-Serine; Formaldehyde; Phosphoenolpyruvate; L-Tyrosine; D-Fructose 6-phosphate; Tetrahydrofolate; Glycerone phosphate; D-Glyceraldehyde 3-phosphate; Methanol; 5,10-Methylenetetrahydrofolate; (S)-Malate; Hydroxypyruvate; Glycerone; 3-Phospho-D-glycerate; D-Ribulose 5-phosphate; Methylamine; Acetyl phosphate; D-Xylulose 5-phosphate; CO; D-Glycerate; 2-Oxoadipate; D-Fructose 1,6-bisphosphate; Tyramine; Dimethylamine; Trimethylamine; Sulfoacetaldehyde; 2-Phospho-D-glycerate; Methanofuran; Coenzyme F420; Formylmethanofuran; O-Phospho-L-serine; S-Formylglutathione; N-Methyl-L-glutamate; Reduced coenzyme F420; Trimethylamine N-oxide; 5,6,7,8-Tetrahydromethanopterin; 5-Formyl-5,6,7,8-tetrahydromethanopterin; Methane; 3-Phosphonooxypyruvate; Coenzyme M; 2-(Methylthio)ethanesulfonate; 5,10-Methenyltetrahydromethanopterin; L-Malyl-CoA; 5,10-Methylenetetrahydromethanopterin; 5-Methyl-5,6,7,8-tetrahydromethanopterin; Coenzyme B; 5-Amino-6-(1-D-ribitylamino)uracil; Coenzyme M 7-mercaptoheptanoylthreonine-phosphate heterodisulfide; 3-Sulfopyruvate; D-arabino-Hex-3-ulose 6-phosphate; (2R)-O-Phospho-3-sulfolactate; (2R)-3-Sulfolactate; S-(Hydroxymethyl)glutathione; (R)-(Homo)2-citrate; 2-Oxopimelate; 2-Oxosuberate; 7-Oxoheptanoic acid; 7-Mercaptoheptanoic acid; 7-Mercaptoheptanoylthreonine; (-)-threo-Iso(homo)2-citrate; (R)-(Homo)3-citrate; (-)-threo-Iso(homo)3-citrate; 5-Methyl-H4SPT; Tetrahydrosarcinapterin; Coenzyme F420-3; Coenzyme F420-1; Coenzyme F420-0; 7,8-Didemethyl-8-hydroxy-5-deazariboflavin; (2S)-Lactyl-2-diphospho-5'-guanosine; (2S)-2-Phospholactate; cis-(Homo)2-aconitate; cis-(Homo)3-aconitate; gamma-Glutamyltyramine; (5-Formylfuran-3-yl)methyl phosphate; [5-(Aminomethyl)furan-3-yl]methyl phosphate; [5-(Aminomethyl)furan-3-yl]methyl diphosphate; (4-{4-[2-(gamma-L-Glutamylamino)ethyl]phenoxymethyl}furan-2-yl)methanamine; 5-Amino-5-(4-hydroxybenzyl)-6-(D-ribitylimino)-5,6-dihydrouracil; Dehydro coenzyme F420-0; Enolpyruvoyl-2-diphospho-5'-guanosine

Related pathways
  Glycolysis / Gluconeogenesis; Pentose phosphate pathway; Glycine, serine and threonine metabolism; Lysine biosynthesis; Glyoxylate and dicarboxylate metabolism; Other carbon fixation pathways; Riboflavin metabolism; Folate biosynthesis; Nitrogen metabolism; Sulfur metabolism
